A KEGG organism pathway
Organism: Malacoplasma penetrans (Prokaryotes > Bacteria > Mycoplasmatota > Malacoplasma)
The steps and any description are KEGG's general ones. This genome's genes are matched to them by orthology.

Reactions
Indole-3-acetaldehyde => Indole-3-acetate. Indole-3-acetaldehyde + NAD+ + H2O <=> Indole-3-acetate + NADH + H+ (R02678, EC 1.2.1.3). Catalysed by aldehyde dehydrogenase (NAD+): MYPE3920, MYPE4110.
2-Oxoadipate => Glutaryl-CoA. 2-Oxoadipate + CoA + NAD+ <=> Glutaryl-CoA + CO2 + NADH + H+ (R01933, EC 1.2.1.-). Catalysed by dihydrolipoyl dehydrogenase: MYPE5110.
5-Hydroxyindoleacetaldehyde => 5-Hydroxyindoleacetate. 5-Hydroxyindoleacetaldehyde + NAD+ + H2O <=> 5-Hydroxyindoleacetate + H+ + NADH (R04903, EC 1.2.1.3). Catalysed by aldehyde dehydrogenase (NAD+): MYPE3920, MYPE4110.

The pathway described above: Tryptophan metabolism - Malacoplasma penetrans
KEGG pathway mpe00380
Class: Metabolism > Amino acid metabolism
